FMN biosynthesis in Marinifilum flexuosum

Class: Cofactor biosynthesis. Proteins placed by automatic annotation (unreviewed entries).

Sub-pathway: FMN from riboflavin (ATP route)
Step 1 of 1: riboflavin kinase (EC 2.7.1.26); FAD synthase (EC 2.7.7.2). Genes: BXY64_0517 (A0A419X721)
  riboflavin + ATP = FMN + ADP + H(+) [RHEA:14357]
  FMN + ATP + H(+) = FAD + diphosphate [RHEA:17237]
